L-leucine biosynthesis in Leptospira congkakensis

Class: Amino-acid biosynthesis. Proteins placed by automatic annotation (unreviewed entries).

Sub-pathway: L-leucine from 3-methyl-2-oxobutanoate
Step 1 of 4: 2-isopropylmalate synthase (EC 2.3.3.13). Genes: leuA (EHQ69_10620, A0A4Z1AKY2)
  3-methyl-2-oxobutanoate + acetyl-CoA + H2O = (2S)-2-isopropylmalate + CoA + H(+) [RHEA:21524]
Step 2 of 4: 3-isopropylmalate dehydratase (EC 4.2.1.33). Genes: leuC (EHQ69_07985, A0A4Z0ZYN4), leuD (EHQ69_07980, A0A4Z1ACZ9), leuC (EHQ69_11695, A0A4Z1AHL9), leuD (EHQ69_11690, A0A4Z1ALR9)
  (2R,3S)-3-isopropylmalate = (2S)-2-isopropylmalate [RHEA:32287]
Step 3 of 4: 3-isopropylmalate dehydrogenase (EC 1.1.1.85). Genes: leuB (EHQ69_01270, A0A4Z1ABP4)
  (2R,3S)-3-isopropylmalate + NAD(+) = 4-methyl-2-oxopentanoate + CO2 + NADH [RHEA:32271]
Step 4 of 4: branched-chain-amino-acid transaminase (EC 2.6.1.42). Genes: ilvE (EHQ69_05105, A0A4Z1AF87)
  L-valine + 2-oxoglutarate = 3-methyl-2-oxobutanoate + L-glutamate [RHEA:24813]
  L-isoleucine + 2-oxoglutarate = (S)-3-methyl-2-oxopentanoate + L-glutamate [RHEA:24801]
  L-leucine + 2-oxoglutarate = 4-methyl-2-oxopentanoate + L-glutamate [RHEA:18321]
